Organism: Methylorubrum extorquens AM1. Proteins placed by automatic annotation (unreviewed entries).

Sub-pathway: (R)-pantoate from 3-methyl-2-oxobutanoate
Step 1 of 2: 3-methyl-2-oxobutanoate hydroxymethyltransferase (EC 2.1.2.11). Genes: panB (MexAM1_META1p1701, C5B0Y2)
  (6R)-5,10-methylene-5,6,7,8-tetrahydrofolate + 3-methyl-2-oxobutanoate + H2O = 2-dehydropantoate + (6S)-5,6,7,8-tetrahydrofolate [RHEA:11824]
Step 2 of 2: 2-dehydropantoate 2-reductase (EC 1.1.1.169). Genes: panE (MexAM1_META1p2129, C5APN9), MexAM1_META1p3141 (C5AWN4)
  (R)-pantoate + NADP(+) = 2-dehydropantoate + NADPH + H(+) [RHEA:16233]

Sub-pathway: (R)-pantothenate from (R)-pantoate and beta-alanine
Step 1 of 1: pantoate--beta-alanine ligase (AMP-forming) (EC 6.3.2.1). Genes: panC (MexAM1_META1p2235, C5APZ3)
  (R)-pantoate + beta-alanine + ATP = (R)-pantothenate + AMP + diphosphate + H(+) [RHEA:10912]

Pathway: (R)-pantothenate biosynthesis (cofactor biosynthesis) in Methylorubrum extorquens AM1.
